# Enzyme classification > EC_5 isomerases > EC_5.4 intramolecular transferase

Organism: Hordeum vulgare
Source: MapMan bin assignment (PLAZA 5.0)

Genes assigned to this bin (4):
Horvu_MOREX_2H01G527000, Horvu_MOREX_3H01G491700, Horvu_MOREX_4H01G273400, Horvu_MOREX_2H01G415300

Identifier: 50.5.4
Parent bin: Enzyme classification > EC_5 isomerases
